1-deoxy-D-xylulose 5-phosphate biosynthesis in Aestuariibaculum suncheonense

Class: Metabolic intermediate biosynthesis. Proteins placed by automatic annotation (unreviewed entries).

Sub-pathway: 1-deoxy-D-xylulose 5-phosphate from D-glyceraldehyde 3-phosphate and pyruvate
Step 1 of 1: 1-deoxy-D-xylulose-5-phosphate synthase (EC 2.2.1.7). Genes: dxs (ICJ84_14240, A0A8J6UCB3)
  D-glyceraldehyde 3-phosphate + pyruvate + H(+) = 1-deoxy-D-xylulose 5-phosphate + CO2 [RHEA:12605]
